One subsystem of Hypericibacter-adhaerens (paromita98/RECONSTRUCTION-OF-GENOME-SCALE-METABOLIC-MODEL), a genome-scale metabolic model of Hypericibacter adhaerens: 17 reactions and 1 gene.

reaction | equation | compartment | EC | gene rule | PMID
ATP:2'-deoxy-5-hydroxymethylcytidine-5'-diphosphate phosphotransferase | ATP + 2'-Deoxy-5-hydroxymethylcytidine-5'-diphosphate <=> ADP + 2'-Deoxy-5-hydroxymethylcytidine-5'-triphosphate | cytosol | 2.7.4.6 | NZ_CP042582_1_3481555_3481136 | -
ATP:UDP phosphotransferase | ATP + UDP <=> ADP + UTP | cytosol | 2.7.4.6 | NZ_CP042582_1_3481555_3481136 | -
ATP:GDP phosphotransferase | ATP + GDP <=> ADP + GTP | cytosol | 2.7.4.6 | NZ_CP042582_1_3481555_3481136 | -
ATP:nucleoside-diphosphate phosphotransferase | ATP + NDP <=> ADP + NTP | cytosol | 2.7.4.6 | NZ_CP042582_1_3481555_3481136 | -
ATP:CDP phosphotransferase | ATP + CDP <=> ADP + CTP | cytosol | 2.7.4.6 | NZ_CP042582_1_3481555_3481136 | -
ATP:IDP phosphotransferase | ATP + IDP <=> ADP + ITP | cytosol | 2.7.4.6 | NZ_CP042582_1_3481555_3481136 | -
ATP:dTDP phosphotransferase | ATP + dTDP <=> ADP + TTP | cytosol | 2.7.4.6 | NZ_CP042582_1_3481555_3481136 | -
ATP:dIDP phosphotransferase | ATP + dIDP <=> ADP + dITP | cytosol | 2.7.4.6 | NZ_CP042582_1_3481555_3481136 | -
ATP:dADP phosphotransferase | ATP + dADP <=> ADP + dATP | cytosol | 2.7.4.6 | NZ_CP042582_1_3481555_3481136 | -
ATP:dGDP phosphotransferase | ATP + dGDP <=> ADP + dGTP | cytosol | 2.7.4.6 | NZ_CP042582_1_3481555_3481136 | -
ATP:dCDP phosphotransferase | ATP + dCDP <=> ADP + dCTP | cytosol | 2.7.4.6 | NZ_CP042582_1_3481555_3481136 | -
ATP:dUDP phosphotransferase | ATP + dUDP <=> ADP + dUTP | cytosol | 2.7.4.6 | NZ_CP042582_1_3481555_3481136 | -
2'-Deoxyadenosine 5'-diphosphate:oxidized-thioredoxin 2'-oxidoreductase | ADP + trdrd => H2O + dADP + trdox | cytosol | 1.17.4.1 | - | -
2'-Deoxyribonucleoside diphosphate:oxidized-thioredoxin 2'-oxidoreductase | H2O + trdox + 2'-Deoxyribonucleoside diphosphate <=> trdrd + Ribonucleoside diphosphate | cytosol | 1.17.4.1 | - | -
2'-Deoxyguanosine 5'-diphosphate:oxidized-thioredoxin 2'-oxidoreductase | GDP + trdrd => H2O + dGDP + trdox | cytosol | 1.17.4.1 | - | -
2'-Deoxyuridine 5'-diphosphate:oxidized-thioredoxin 2'-oxidoreductase | UDP + trdrd => H2O + dUDP + trdox | cytosol | 1.17.4.1 | - | -
2'-Deoxycytidine diphosphate:oxidized-thioredoxin 2'-oxidoreductase | CDP + trdrd => H2O + dCDP + trdox | cytosol | 1.17.4.1 | - | -

Subsystem: adenosine deoxyribonucleotides de novo biosynthesis